Organism: Amylolactobacillus amylophilus DSM 20533 JCM 1125, genome GCF_001936335.1 (Bacilli); 3 of 15 orthologous groups of one pathway present.

- FabG, 3-oxoacyl-[acyl-carrier-protein] reductase (COG1028; EC 1.1.1.100): LA20533_RS04540 (WP_056945770.1, 295 aa), LA20533_RS06575 (WP_056945961.1, 241 aa)
  a (3R)-hydroxyacyl-[ACP] + NADP(+) = a 3-oxoacyl-[ACP] + NADPH + H(+)
- PaaJ, Acetyl-CoA acetyltransferase (COG0183; EC 2.3.1.9): LA20533_RS06350 (WP_056945937.1, 387 aa)
  2 acetyl-CoA = acetoacetyl-CoA + CoA
- AcpP, Acyl carrier protein (COG0236): LA20533_RS00635 (WP_054744880.1, 81 aa)
Not found in this genome: AccA (COG0825), AccB (COG0511), AccC (COG0439), AccD (COG0777), FabD (COG0331), FabH (COG0332), FabA (COG0764), FabI (COG0623), FabB (COG0304), FadB (COG1250), CaiD (COG1024), CaiA (COG1960)

Pathway or system: Fatty acids biosynthesis.
